# MELO3C007576 targets

Organism: Cucumis melo
Source: PlantRegMap
Method: promoter scan with the factor's binding motif, no further support

Genes with the motif in their promoter (568):
MELO3C013625, MELO3C003886, MELO3C000571, MELO3C014578, MELO3C011603, MELO3C013742, MELO3C010667, MELO3C014582, MELO3C020291, MELO3C017128, MELO3C018387, MELO3C023006, MELO3C008863, MELO3C014158, MELO3C014944, MELO3C005010, MELO3C019092, MELO3C000807, MELO3C015602, MELO3C004532, MELO3C027343, MELO3C026336, MELO3C011869, MELO3C024174, MELO3C005742,
MELO3C001007, MELO3C001213, MELO3C005749, MELO3C010960, MELO3C010734, MELO3C005190, MELO3C022181, MELO3C018961, MELO3C020971, MELO3C000304, MELO3C000674, MELO3C006920, MELO3C008720, MELO3C018876, MELO3C011188, MELO3C022496, MELO3C006589, MELO3C021820, MELO3C012222, MELO3C019029, MELO3C000195, MELO3C015644, MELO3C024736, MELO3C000345, MELO3C001915,
MELO3C016254, MELO3C027173, MELO3C007020, MELO3C005044, MELO3C017447, MELO3C006208, MELO3C000396, MELO3C000777, MELO3C000689, MELO3C000246, MELO3C002437, MELO3C003949, MELO3C023007, MELO3C000988, MELO3C000297, MELO3C026200, MELO3C010361, MELO3C018800, MELO3C003279, MELO3C015909, MELO3C018003, MELO3C023565, MELO3C010324, MELO3C000529, MELO3C005208,
MELO3C008541, MELO3C027226, MELO3C011594, MELO3C025533, MELO3C002219, MELO3C000544, MELO3C011102, MELO3C027032, MELO3C012919, MELO3C021584, MELO3C022459, MELO3C019720, MELO3C004113, MELO3C016676, MELO3C013591, MELO3C011146, MELO3C027366, MELO3C009921, MELO3C000710, MELO3C018966, MELO3C000876, MELO3C000598, MELO3C000021, MELO3C021919, MELO3C000477,
MELO3C015049, MELO3C009652, MELO3C014449, MELO3C000207, MELO3C007409, MELO3C001164, MELO3C021492, MELO3C004466, MELO3C020048, MELO3C000255, MELO3C022362, MELO3C005059, MELO3C011744, MELO3C008635, MELO3C025023, MELO3C008614, MELO3C027115, MELO3C009425, MELO3C008142, MELO3C026698, MELO3C027144, MELO3C014479, MELO3C000162, MELO3C000434, MELO3C006808,
MELO3C000270, MELO3C000491, MELO3C018621, MELO3C018112, MELO3C000590, MELO3C012240, MELO3C023384, MELO3C000132, MELO3C020649, MELO3C027191, MELO3C008147, MELO3C011992, MELO3C007358, MELO3C005603, MELO3C005275, MELO3C009178, MELO3C000679, MELO3C002433, MELO3C021119, MELO3C025600, MELO3C025428, MELO3C000373, MELO3C000326, MELO3C020117, MELO3C022904,
MELO3C006130, MELO3C019528, MELO3C019046, MELO3C023993, MELO3C002759, MELO3C000501, MELO3C006556, MELO3C013551, MELO3C017465, MELO3C017179, MELO3C000591, MELO3C000057, MELO3C000417, MELO3C018656, MELO3C008751, MELO3C021121, MELO3C000857, MELO3C020047, MELO3C000550, MELO3C021324, MELO3C015317, MELO3C022913, MELO3C001046, MELO3C017850, MELO3C015720,
MELO3C025509, MELO3C003984, MELO3C006355, MELO3C026422, MELO3C025316, MELO3C006481, MELO3C000577, MELO3C020021, MELO3C020231, MELO3C007301, MELO3C008491, MELO3C012085, MELO3C019053, MELO3C024232, MELO3C000931, MELO3C020831, MELO3C005342, MELO3C023708, MELO3C002046, MELO3C012031, MELO3C000245, MELO3C007510, MELO3C026735, MELO3C000263, MELO3C017593,
MELO3C017668, MELO3C025775, MELO3C001178, MELO3C014622, MELO3C000139, MELO3C002448, MELO3C000419, MELO3C025109, MELO3C018004, MELO3C015632, MELO3C007018, MELO3C022017, MELO3C009362, MELO3C025919, MELO3C019219, MELO3C020173, MELO3C026999, MELO3C002238, MELO3C002138, MELO3C010050, MELO3C005319, MELO3C002305, MELO3C014608, MELO3C021785, MELO3C018474,
MELO3C010681, MELO3C000717, MELO3C000509, MELO3C022470, MELO3C021160, MELO3C019985, MELO3C021263, MELO3C026740, MELO3C012075, MELO3C000267, MELO3C014520, MELO3C015899, MELO3C014190, MELO3C011978, MELO3C010151, MELO3C027153, MELO3C000652, MELO3C000659, MELO3C026541, MELO3C000063, MELO3C024677, MELO3C002298, MELO3C007553, MELO3C012472, MELO3C012406,
MELO3C003633, MELO3C017545, MELO3C025360, MELO3C000301, MELO3C024767, MELO3C006418, MELO3C008134, MELO3C004204, MELO3C000566, MELO3C025064, MELO3C012493, MELO3C025977, MELO3C005142, MELO3C017751, MELO3C002100, MELO3C009234, MELO3C013769, MELO3C000828, MELO3C000348, MELO3C000368, MELO3C010925, MELO3C020983, MELO3C011227, MELO3C006557, MELO3C013254,
MELO3C014831, MELO3C026570, MELO3C017750, MELO3C013421, MELO3C002348, MELO3C000281, MELO3C018710, MELO3C008709, MELO3C007428, MELO3C016486, MELO3C018645, MELO3C000594, MELO3C008867, MELO3C009332, MELO3C023843, MELO3C012316, MELO3C000440, MELO3C010346, MELO3C006524, MELO3C019013, MELO3C014060, MELO3C023887, MELO3C001969, MELO3C026542, MELO3C022334,
MELO3C009225, MELO3C024619, MELO3C013896, MELO3C026305, MELO3C022381, MELO3C011245, MELO3C019999, MELO3C003103, MELO3C024649, MELO3C021311, MELO3C008215, MELO3C019856, MELO3C020603, MELO3C002398, MELO3C017935, MELO3C004193, MELO3C025053, MELO3C020808, MELO3C000493, MELO3C011985, MELO3C023040, MELO3C000286, MELO3C012201, MELO3C026801, MELO3C000098,
MELO3C017251, MELO3C000741, MELO3C004711, MELO3C024725, MELO3C008613, MELO3C000407, MELO3C012333, MELO3C016895, MELO3C017587, MELO3C000151, MELO3C012395, MELO3C000059, MELO3C015175, MELO3C027338, MELO3C012215, MELO3C008819, MELO3C023961, MELO3C001019, MELO3C009528, MELO3C009421, MELO3C006015, MELO3C005490, MELO3C014200, MELO3C014183, MELO3C027200,
MELO3C000287, MELO3C018103, MELO3C000676, MELO3C023224, MELO3C027405, MELO3C023626, MELO3C020807, MELO3C000740, MELO3C020829, MELO3C007690, MELO3C006817, MELO3C005644, MELO3C022241, MELO3C000535, MELO3C022468, MELO3C020220, MELO3C000264, MELO3C016743, MELO3C008151, MELO3C002499, MELO3C012639, MELO3C014268, MELO3C009228, MELO3C023076, MELO3C023800,
MELO3C022421, MELO3C007911, MELO3C006284, MELO3C009819, MELO3C027399, MELO3C019636, MELO3C004529, MELO3C027292, MELO3C005066, MELO3C007798, MELO3C020483, MELO3C021607, MELO3C008687, MELO3C012144, MELO3C000959, MELO3C000675, MELO3C012963, MELO3C009372, MELO3C026165, MELO3C005868, MELO3C000475, MELO3C020113, MELO3C027335, MELO3C013827, MELO3C020594,
MELO3C018516, MELO3C002349, MELO3C014820, MELO3C018317, MELO3C016433, MELO3C014085, MELO3C021645, MELO3C012926, MELO3C018288, MELO3C015344, MELO3C002241, MELO3C023893, MELO3C018507, MELO3C010036, MELO3C000176, MELO3C022158, MELO3C014651, MELO3C000327, MELO3C007936, MELO3C021022, MELO3C023378, MELO3C003906, MELO3C011925, MELO3C026114, MELO3C000316,
MELO3C010204, MELO3C003146, MELO3C017211, MELO3C027317, MELO3C000484, MELO3C003521, MELO3C016171, MELO3C008037, MELO3C022631, MELO3C000408, MELO3C009850, MELO3C023208, MELO3C001438, MELO3C019476, MELO3C004483, MELO3C000164, MELO3C025709, MELO3C017720, MELO3C000259, MELO3C000469, MELO3C019339, MELO3C024590, MELO3C000451, MELO3C013853, MELO3C012279,
MELO3C010913, MELO3C003457, MELO3C016684, MELO3C026788, MELO3C000181, MELO3C012859, MELO3C006373, MELO3C000079, MELO3C000174, MELO3C022613, MELO3C011262, MELO3C026718, MELO3C018588, MELO3C000898, MELO3C027356, MELO3C025144, MELO3C011036, MELO3C000077, MELO3C004739, MELO3C003126, MELO3C008811, MELO3C003131, MELO3C027358, MELO3C015707, MELO3C017945,
MELO3C011561, MELO3C016256, MELO3C023574, MELO3C026957, MELO3C016257, MELO3C011241, MELO3C014929, MELO3C024167, MELO3C027044, MELO3C000878, MELO3C015251, MELO3C014863, MELO3C009566, MELO3C009305, MELO3C000096, MELO3C002494, MELO3C001079, MELO3C010468, MELO3C021128, MELO3C022430, MELO3C000405, MELO3C000471, MELO3C019566, MELO3C025061, MELO3C021483,
MELO3C021833, MELO3C003461, MELO3C019093, MELO3C015188, MELO3C012207, MELO3C027245, MELO3C000639, MELO3C025826, MELO3C012274, MELO3C000621, MELO3C000930, MELO3C002464, MELO3C026247, MELO3C000401, MELO3C000596, MELO3C007090, MELO3C009526, MELO3C026995, MELO3C001103, MELO3C000167, MELO3C013009, MELO3C001183, MELO3C004144, MELO3C018739, MELO3C027313,
MELO3C023561, MELO3C020826, MELO3C010780, MELO3C015300, MELO3C000576, MELO3C020018, MELO3C000476, MELO3C024896, MELO3C000470, MELO3C018343, MELO3C021445, MELO3C018404, MELO3C015329, MELO3C000197, MELO3C007602, MELO3C007342, MELO3C000498, MELO3C020008, MELO3C010388, MELO3C020085, MELO3C027058, MELO3C019018, MELO3C022948, MELO3C002637, MELO3C015851,
MELO3C010879, MELO3C005598, MELO3C012166, MELO3C014359, MELO3C022251, MELO3C004079, MELO3C014716, MELO3C018395, MELO3C000299, MELO3C002097, MELO3C012469, MELO3C014159, MELO3C016994, MELO3C009525, MELO3C000037, MELO3C015497, MELO3C014947, MELO3C020009
